Organism: Shewanella aestuarii. Proteins placed by automatic annotation (unreviewed entries).

Member: aconitate hydratase (EC 4.2.1.3); 2-methylisocitrate dehydratase (EC 4.2.1.99). Genes: acnB (HBH39_01600, A0A6G9QFV0)
  citrate = D-threo-isocitrate [RHEA:10336]
  (2S,3R)-3-hydroxybutane-1,2,3-tricarboxylate = 2-methyl-cis-aconitate + H2O [RHEA:17941]
Member: methylisocitrate lyase (EC 4.1.3.30). Genes: prpB (HBH39_08125, A0A6G9QJ01)
  (2S,3R)-3-hydroxybutane-1,2,3-tricarboxylate = pyruvate + succinate [RHEA:16809]

Pathway: propanoate degradation (organic acid metabolism) in Shewanella aestuarii.
